DUMP biosynthesis in Trichinella britovi

Class: Pyrimidine metabolism. Proteins placed by automatic annotation (unreviewed entries).

Sub-pathway: dUMP from dCTP (dUTP route)
Step 2 of 2: dUTP diphosphatase (EC 3.6.1.23). Genes: Dut (T03_9556, A0A0V1DCU4)
  dUTP + H2O = dUMP + diphosphate + H(+) [RHEA:10248]
